Regulon: Medtr6g477820 targets
Species: Medicago truncatula
Database: PlantRegMap
Method: promoter scan with the factor's binding motif, no further support

Genes with the motif in their promoter (302):
Medtr0002s1160, Medtr0054s0090, Medtr0058s0070, Medtr0105s0100, Medtr0105s0110, Medtr0140s0050, Medtr0196s0030, Medtr0254s0030, Medtr0260s0030, Medtr0268s0070, Medtr0295s0010, Medtr0313s0020, Medtr0313s0070, Medtr0337s0020, Medtr0345s0020, Medtr0405s0060, Medtr0538s0030, Medtr1155s0010, Medtr1g011357, Medtr1g011360, Medtr1g017480, Medtr1g018750, Medtr1g019350, Medtr1g026720, Medtr1g030230,
Medtr1g038730, Medtr1g041545, Medtr1g046710, Medtr1g047530, Medtr1g051825, Medtr1g052715, Medtr1g053900, Medtr1g054930, Medtr1g061600, Medtr1g062430, Medtr1g069530, Medtr1g071810, Medtr1g077430, Medtr1g080690, Medtr1g080820, Medtr1g082215, Medtr1g083180, Medtr1g086160, Medtr1g089960, Medtr1g092760, Medtr1g095470, Medtr1g097560, Medtr1g101880, Medtr1g102100, Medtr1g105425,
Medtr1g109510, Medtr1g113720, Medtr1g115180, Medtr1g115555, Medtr1g116260, Medtr2g007270, Medtr2g009180, Medtr2g012420, Medtr2g012430, Medtr2g015670, Medtr2g018390, Medtr2g020010, Medtr2g023230, Medtr2g023810, Medtr2g023820, Medtr2g025420, Medtr2g026280, Medtr2g026435, Medtr2g030660, Medtr2g030710, Medtr2g031910, Medtr2g032590, Medtr2g035900, Medtr2g058795, Medtr2g059440,
Medtr2g062470, Medtr2g064140, Medtr2g064740, Medtr2g064750, Medtr2g068900, Medtr2g078130, Medtr2g079060, Medtr2g089360, Medtr2g089835, Medtr2g090495, Medtr2g093500, Medtr2g099105, Medtr2g100050, Medtr2g101440, Medtr2g101675, Medtr2g105240, Medtr2g437660, Medtr2g437770, Medtr2g451510, Medtr3g005100, Medtr3g005610, Medtr3g008350, Medtr3g012410, Medtr3g013770, Medtr3g015610,
Medtr3g020080, Medtr3g028010, Medtr3g028240, Medtr3g060280, Medtr3g060900, Medtr3g061310, Medtr3g062480, Medtr3g064020, Medtr3g064650, Medtr3g076530, Medtr3g080140, Medtr3g082087, Medtr3g087590, Medtr3g088465, Medtr3g088510, Medtr3g088795, Medtr3g090760, Medtr3g093270, Medtr3g095880, Medtr3g096300, Medtr3g098980, Medtr3g101410, Medtr3g104215, Medtr3g104770, Medtr3g106770,
Medtr3g109055, Medtr3g109400, Medtr3g109935, Medtr3g112130, Medtr3g114680, Medtr3g116410, Medtr3g465980, Medtr3g465990, Medtr3g466390, Medtr3g498725, Medtr4g011070, Medtr4g012590, Medtr4g013040, Medtr4g013370, Medtr4g014550, Medtr4g018820, Medtr4g019670, Medtr4g022860, Medtr4g029170, Medtr4g031910, Medtr4g036305, Medtr4g036530, Medtr4g060580, Medtr4g062370, Medtr4g066660,
Medtr4g069680, Medtr4g071420, Medtr4g072450, Medtr4g072470, Medtr4g072690, Medtr4g074140, Medtr4g077250, Medtr4g080730, Medtr4g088420, Medtr4g091190, Medtr4g102900, Medtr4g104540, Medtr4g107765, Medtr4g113960, Medtr4g114850, Medtr4g118380, Medtr4g118810, Medtr4g120320, Medtr4g121930, Medtr4g127380, Medtr4g131660, Medtr4g132770, Medtr5g004810, Medtr5g004930, Medtr5g006380,
Medtr5g006460, Medtr5g011930, Medtr5g013020, Medtr5g013220, Medtr5g015710, Medtr5g017620, Medtr5g020330, Medtr5g024120, Medtr5g025800, Medtr5g026380, Medtr5g026610, Medtr5g035950, Medtr5g045665, Medtr5g047870, Medtr5g049740, Medtr5g055900, Medtr5g058370, Medtr5g058470, Medtr5g059230, Medtr5g065540, Medtr5g066150, Medtr5g067370, Medtr5g069900, Medtr5g069990, Medtr5g070470,
Medtr5g071490, Medtr5g071680, Medtr5g075480, Medtr5g078363, Medtr5g078670, Medtr5g079740, Medtr5g085970, Medtr5g088620, Medtr5g094530, Medtr5g094780, Medtr5g095375, Medtr6g007970, Medtr6g011520, Medtr6g013990, Medtr6g021615, Medtr6g024020, Medtr6g034375, Medtr6g034615, Medtr6g044150, Medtr6g045307, Medtr6g045620, Medtr6g055157, Medtr6g069270, Medtr6g071185, Medtr6g072600,
Medtr6g074905, Medtr6g078520, Medtr6g087720, Medtr6g088140, Medtr6g088150, Medtr6g093100, Medtr6g464280, Medtr6g486260, Medtr7g007820, Medtr7g009250, Medtr7g009560, Medtr7g013140, Medtr7g015720, Medtr7g017280, Medtr7g018490, Medtr7g024430, Medtr7g025100, Medtr7g032720, Medtr7g034295, Medtr7g039400, Medtr7g056117, Medtr7g057030, Medtr7g061700, Medtr7g066070, Medtr7g070593,
Medtr7g071230, Medtr7g071710, Medtr7g083650, Medtr7g090310, Medtr7g090630, Medtr7g092130, Medtr7g101940, Medtr7g104080, Medtr7g104310, Medtr7g106510, Medtr7g109390, Medtr7g110100, Medtr7g112417, Medtr7g115550, Medtr7g405940, Medtr7g498250, Medtr8g005320, Medtr8g006050, Medtr8g006170, Medtr8g007395, Medtr8g012725, Medtr8g012795, Medtr8g020750, Medtr8g020760, Medtr8g031390,
Medtr8g035700, Medtr8g035990, Medtr8g037310, Medtr8g042830, Medtr8g056990, Medtr8g064590, Medtr8g069665, Medtr8g070055, Medtr8g075670, Medtr8g083230, Medtr8g086350, Medtr8g089740, Medtr8g091370, Medtr8g094550, Medtr8g094740, Medtr8g095007, Medtr8g098715, Medtr8g098895, Medtr8g098930, Medtr8g101540, Medtr8g442660, Medtr8g445170, Medtr8g445780, Medtr8g446550, Medtr8g467910,
Medtr8g469680, Medtr8g470080
